# Chromatin organisation > nucleosome remodeling > other chromatin remodeling activities

Organism: Carpinus fangiana
Source: MapMan bin assignment (PLAZA 5.0)

Chromatin organisation > nucleosome remodeling > other chromatin remodeling activities > Rad54-like group (3):
Cfa004510, Cfa023286, Cfa024918

Chromatin organisation > nucleosome remodeling > other chromatin remodeling activities > SSO1653-like group (6):
- Cfa026102
- Cfa002445
- Cfa001196
- Cfa010879
- Cfa017683
- Cfa002182

Chromatin organisation > nucleosome remodeling > other chromatin remodeling activities > Rad5/16-like group (8):
Cfa023786, Cfa024446, Cfa010097, Cfa014380, Cfa000389, Cfa019981, Cfa014381, Cfa008350

Chromatin organisation > nucleosome remodeling > other chromatin remodeling activities > SMARCAL1-like group (2):
- Cfa019293
- Cfa015741

Identifier: 12.4.8
Parent bin: Chromatin organisation > nucleosome remodeling
Child terms with annotated genes: Chromatin organisation > nucleosome remodeling > other chromatin remodeling activities > Rad54-like group (3); Chromatin organisation > nucleosome remodeling > other chromatin remodeling activities > SSO1653-like group (6); Chromatin organisation > nucleosome remodeling > other chromatin remodeling activities > Rad5/16-like group (8); Chromatin organisation > nucleosome remodeling > other chromatin remodeling activities > SMARCAL1-like group (2)
